Reactions with no subsystem in unclassified Clostridiales 1 (metagenomic species pangenome msp_1314) (part 2 of 2)
Subsystem of Gut microbiome atlas model msp_1314, a genome-scale metabolic model of unclassified Clostridiales 1 (metagenomic species pangenome msp_1314). It holds 388 reactions.

- three linked disacharide pentapeptide murein units (uncrosslinked, middle of chain) ⇌ 2 D-Alanine + three disacharide linked murein units (pentapeptide crosslinked tetrapeptide (A2pm->D-ala) tetrapeptide corsslinked tetrapeptide (A2pm->D-ala)) (middle of chain) in the cytosol. murein crosslinking transpeptidase 1A:(A2pm->D-ala) (periplasm), no gene assigned.
- H2O + two disacharide linked murein units, pentapeptide crosslinked tetrapeptide (A2pm->D-ala) (middle of chain) ⇌ D-Alanine + two disacharide linked murein units, tetrapeptide corsslinked tetrapeptide (A2pm->D-ala) (middle of chain) in the cytosol. murein D,D-carboxypeptidase (murein5px4p) (periplasm) (EC 3.4.16.4), no gene assigned.
- H2O + three disacharide linked murein units (pentapeptide crosslinked tetrapeptide (A2pm->D-ala) tetrapeptide corsslinked tetrapeptide (A2pm->D-ala)) (middle of chain) ⇌ D-Alanine + three disacharide linked murein units (tetrapeptide crosslinked tetrapeptide (A2pm->D-ala) & tetrapeptide corsslinked tetrapeptide (A2pm->D-ala)) (middle of chain) in the cytosol. murein D,D-carboxypeptidase (murein5px4px4p) (periplasm) (EC 3.4.16.4), no gene assigned.
- H2O + two linked disacharide pentapeptide murein units (uncrosslinked, middle of chain) ⇌ D-Alanine + two linked disacharide pentapeptide and tetrapeptide murein units (uncrosslinked, middle of chain) in the cytosol. murein D,D-carboxypeptidase (murein5p5p) (periplasm) (EC 3.4.16.4), no gene assigned.
- H2O + two linked disacharide pentapeptide and tetrapeptide murein units (uncrosslinked, middle of chain) ⇌ D-Alanine + two linked disacharide tetrapeptide murein units (uncrosslinked, middle of chain) in the cytosol. murein D,D-carboxypeptidase (murein5p4p) (periplasm) (EC 3.4.16.4), no gene assigned.
- H2O + two linked disacharide pentapeptide and tripeptide murein units (uncrosslinked, middle of chain) ⇌ D-Alanine + two linked disacharide tetrapeptide and tripeptide murein units (uncrosslinked, middle of chain) in the cytosol. murein D,D-carboxypeptidase (murein5p3p) (periplasm) (EC 3.4.16.4), no gene assigned.
- H2O + two linked disacharide tetrapeptide murein units (uncrosslinked, middle of chain) ⇌ D-Alanine + two linked disacharide tetrapeptide and tripeptide murein units (uncrosslinked, middle of chain) in the cytosol. murein L,D-carboxypeptidase (murein4p4p) (periplasm) (EC 3.4.17.13), no gene assigned.
- H2O + two linked disacharide tetrapeptide and tripeptide murein units (uncrosslinked, middle of chain) ⇌ D-Alanine + two linked disacharide tripeptide murein units (uncrosslinked, middle of chain) in the cytosol. murein L,D-carboxypeptidase (murein4p3p) (periplasm) (EC 3.4.17.13), no gene assigned.
- H2O + two disacharide linked murein units, pentapeptide crosslinked tetrapeptide (A2pm->D-ala) (middle of chain) ⇌ two linked disacharide pentapeptide and tetrapeptide murein units (uncrosslinked, middle of chain) in the cytosol. murein D,D-endopeptidase (murein5px4p) (periplasm), no gene assigned.
- NADH + H+ + L-Sorbose → NAD + L-Iditol in the cytosol. L-iditol:NAD+ 2-oxidoreductase (EC 1.1.1.14), no gene assigned.
- H2O + 5'-Ribonucleotide → Phosphate + H+ + Ribonucleoside in the cytosol. 5'-ribonucleotide phosphohydrolase (EC 3.1.3.5), no gene assigned.
- ATP + CoA + H+ + fa1 → PPi + AMP + fa1coa in the cytosol. FACOAL140(ISO) (EC 6.2.1.3), no gene assigned.
- ATP + CoA + H+ + fa4 → PPi + AMP + fa4coa in the cytosol. FACOAL150(anteiso) (EC 6.2.1.3), no gene assigned.
- ATP + CoA + H+ + fa3 → PPi + AMP + fa3coa in the cytosol. FACOAL150(ISO) (EC 6.2.1.3), no gene assigned.
- ATP + CoA + H+ + fa6 → PPi + AMP + fa6coa in the cytosol. FACOAL160(ISO) (EC 6.2.1.3), no gene assigned.
- ATP + CoA + H+ + fa12 → PPi + AMP + fa12coa in the cytosol. FACOAL170(anteiso) (EC 6.2.1.3), no gene assigned.
- ATP + CoA + H+ + fa11 → PPi + AMP + fa11coa in the cytosol. FACOAL170(ISO) (EC 6.2.1.3), no gene assigned.
- H2S2O3 + O-Acetyl-L-serine + trdrd → Acetate + Sulfite + L-Cysteine + trdox in the cytosol. cysteine synthase (Thiosulfate) (EC 4.2.99.8, 2.5.1.47, 2.5.1.49), no gene assigned.
- CTP + L-Cysteine + 4-phosphopantothenate → Phosphate + H+ + CDP + (R)-4'-Phosphopantothenoyl-L-cysteine in the cytosol. phosphopantothenate-cysteine ligase (EC 6.3.2.5), no gene assigned.
- NADH + NH3 + 2-Oxo acid → H2O + NAD + alpha-Amino acid in the cytosol. rxn05778 (EC 1.4.1.1, 1.4.1.2, 1.4.1.3, 1.4.1.4, 1.4.1.5, 1.4.1.7, 1.4.1.8, 1.4.1.9, 1.4.1.10, 1.4.1.12, 1.4.1.15, 1.4.1.19, 1.4.1.20), no gene assigned.
- NADPH + NH3 + 2-Oxo acid → H2O + NADP + alpha-Amino acid in the cytosol. rxn05779 (EC 1.4.1.1, 1.4.1.2, 1.4.1.3, 1.4.1.4, 1.4.1.5, 1.4.1.7, 1.4.1.8, 1.4.1.9, 1.4.1.10, 1.4.1.12, 1.4.1.15, 1.4.1.19, 1.4.1.20), no gene assigned.
- NADH + H+ + Ketone → NAD + Secondary alcohol in the cytosol. Secondary_alcohol:NAD+ oxidoreductase (EC 1.1.1.1), no gene assigned.
- H2O + Phosphate monoester → Phosphate + Alcohol + H+ in the cytosol. Orthophosphoric-monoester phosphohydrolase (alkaline optimum) (EC 3.1.3.1, 3.1.3.2), no gene assigned.
- 2 S-Adenosyl-L-methionine + S + Dethiobiotin → 2 L-Methionine + BIOT + 2 5'-Deoxyadenosine in the cytosol. Dethiobiotin:sulfur sulfurtransferase (EC 2.8.1.6), no gene assigned.
- S-Adenosyl-L-methionine + Dihydroflavodoxin + [Formate C-acetyltransferase]-glycine ⇌ L-Methionine + 5'-Deoxyadenosine + Flavodoxin semiquinone + [Formate C-acetyltransferase]-glycin-2-yl radical in the cytosol. Formate acetyltransferase-glycine (EC 1.97.1.4), no gene assigned.
- 2 H2O + Lecithin → 2 Carboxylic acid + 2 H+ + Glycerophosphocholine in the cytosol. 2-Lysophosphatidylcholine acylhydrolase (EC 3.1.1.5), no gene assigned.
- H2O + Lecithin → Carboxylic acid + H+ + 2-Lysolecithin in the cytosol. Phosphatidylcholine 2-acylhydrolase (EC 3.1.1.4), no gene assigned.
- H2O + Lecithin → Carboxylic acid + H+ + 3-Lysolecithin in the cytosol. Phosphatidylcholine 1-acylhydrolase (EC 3.1.1.32), no gene assigned.
- H2O + 3-Lysolecithin → Carboxylic acid + H+ + Glycerophosphocholine in the cytosol. 2-Acyl-sn-glycero-3-phosphocholine acylhydrolase (EC 3.1.1.5), no gene assigned.
- H2O + Triglyceride → Carboxylic acid + H+ + 1,2-Diacyl-sn-glycerol in the cytosol. triacylglycerol acylhydrolase (EC 3.1.1.3, 3.1.1.34, 3.1.1.79), no gene assigned.
- H2O + 1,2-Diacyl-sn-glycerol → Carboxylic acid + H+ + 2-Glyceride in the cytosol. 1,2-Diacyl-sn-glycerol acylhydrolase (EC 3.1.1.3), no gene assigned.
- 1-Phosphatidyl-myo-inositol ⇌ D-myo-Inositol 1,2-cyclic phosphate + 1,2-Diacyl-sn-glycerol in the cytosol. 1-Phosphatidyl-D-myo-inositol inositolphosphohydrolase (EC 4.6.1.13), no gene assigned.
- NADH + H+ + Q → NAD + QH2 in the cytosol. NADH:ubiquinone oxidoreductase (EC 1.6.5.3), no gene assigned.
- Q + Reduced electron-transferring flavoprotein ⇌ QH2 + Electron-transferring flavoprotein in the cytosol. Electron-transferring-flavoprotein:ubiquinone oxidoreductase (EC 1.5.5.1), no gene assigned.
- H2O + Protein tyrosine phosphate → Phosphate + H+ + Protein tyrosine in the cytosol. Protein-tyrosine-phosphate phosphohydrolase (EC 3.1.3.48), no gene assigned.
- S-Adenosyl-L-methionine + DNA adenine → S-Adenosyl-homocysteine + H+ + DNA 6-methylaminopurine in the cytosol. rxn06285 (EC 2.1.1.72), no gene assigned.
- S-Adenosyl-L-methionine + DNA cytosine → S-Adenosyl-homocysteine + H+ + DNA N4-methylcytosine in the cytosol. S-Adenosyl-L-methionine:DNA-cytosine N-methyltransferase (EC 2.1.1.113), no gene assigned.
- tRNA uridine → tRNA pseudouridine in the cytosol. tRNA-uridine uracilmutase (EC 5.4.99.12), no gene assigned.
- H2O + Plasmenylcholine → H+ + 1-Alkenylglycerophosphocholine + Alkanate in the cytosol. Plasmenylcholine 2-acylhydrolase (EC 3.1.1.4), no gene assigned.
- H2O + 1-Alkenylglycerophosphocholine → H+ + Glycerophosphocholine + Alkenate in the cytosol. 1-(1-Alkenyl)-sn-glycero-3-phosphocholine acylhydrolase (EC 3.1.1.5), no gene assigned.
- Base Q + tRNA guanine → H+ + Guanine + tRNA queuine in the cytosol. tRNA-guanine:queuine tRNA-ribosyltransferase (EC 2.4.2.29), no gene assigned.
- H2O + (S)-2-Haloacid ⇌ 2 H+ + Halide + (R)-2-Hydroxyacid in the cytosol. (S)-2-haloacid halidohydrolase (EC 3.8.1.2, 3.8.1.10), no gene assigned.
- H2O + Monocarboxylic acid amide → NH3 + Carboxylic acid in the cytosol. Monocarboxylic acid amide amidohydrolase (EC 3.5.1.4), no gene assigned.
- H2O + S-(2-Hydroxyacyl)glutathione → GSH + 2-Hydroxy carboxylate in the cytosol. S-(2-Hydroxyacyl)glutathione hydrolase (EC 3.1.2.6), no gene assigned.
- 2 GSH + 2 H+ + Arsenate ⇌ H2O + Oxidized glutathione + Arsenite in the cytosol. arsenate reductase (EC 1.20.4.1), no gene assigned.
- NADH + H+ + Oxidized glutathione → NAD + 2 GSH in the cytosol. glutathione:NAD+ oxidoreductase (EC 1.8.1.7), no gene assigned.
- H2O + N-Substituted aminoacyl-tRNA → H+ + tRNA + N-Substituted amino acid in the cytosol. Aminoacyl-tRNA aminoacylhydrolase (EC 3.1.1.29), no gene assigned.
- Ribonucleoside triphosphate + trdrd → H2O + 2'-Deoxyribonucleoside triphosphate + trdox in the cytosol. 2'-Deoxyribonucleoside triphosphate:oxydized-thioredoxin (EC 1.17.4.2), no gene assigned.
- ATP + H2CO3 + Holo-[carboxylase] ⇌ ADP + Phosphate + H+ + Carboxybiotin-carboxyl-carrier protein in the cytosol. biotin-carboxyl-carrier-protein:carbon-dioxide ligase (ADP-forming) (EC 6.3.4.14), no gene assigned.
- H2O + DGDG → Galactose + MGDG in the cytosol. Digalactosyl-diacylglycerol galactohydrolase (EC 3.2.1.22), no gene assigned.
- H2O + GM1 → Galactose + GM2 in the cytosol. D-Galactosyl-N-acetyl-D-galactosaminyl-(N-acetylneuraminyl)-D- (EC 3.2.1.23), no gene assigned.
- H2O + Cyanoglycoside → D-Glucose + Cyanohydrin in the cytosol. Cyanoglycoside glucohydrolase (EC 3.2.1.21), no gene assigned.
- cis-3-Chloro-2-propene-1-ol → 2 H+ + cis-3-Chloroallyl aldehyde in the cytosol. rxn06889 (EC 1.1.1.1), no gene assigned.
- H2O + Formyl-L-methionyl peptide ⇌ Formate + H+ + Methionyl peptide in the cytosol. Formyl-L-methionyl peptide amidohydrolase (EC 3.5.1.88), no gene assigned.
- 2 H+ + O2- + Reduced rubredoxin ⇌ H2O2 + Oxidized rubredoxin in the cytosol. rubredoxin:superoxide oxidoreductase (EC 1.15.1.2), no gene assigned.
- H2O + Amide → NH3 + Carboxylic acid in the cytosol. rxn07056 (EC 3.5.1.1, 3.5.1.2, 3.5.1.3, 3.5.1.4, 3.5.1.5, 3.5.1.6, 3.5.1.12, 3.5.1.19, 3.5.1.20, 3.5.1.29, 3.5.1.30, 3.5.1.35, 3.5.1.38, 3.5.1.42, 3.5.1.43, 3.5.1.44), no gene assigned.
- NADH + H+ + Chinone → NAD + Quinol in the cytosol. NADH:quinone oxidoreductase (EC 1.6.5.2), no gene assigned.
- AMP + Riboflavin cyclic-4',5'-phosphate → FAD in the cytosol. FAD AMP-lyase (cyclic-FMN-forming) (EC 4.6.1.15), no gene assigned.
- NADPH + H+ + 3-oxo-cis-dodec-5-enoyl-[acyl-carrier protein] → NADP + (R)-3-hydroxy-cis-dodec-5-enoyl-[acyl-carrier protein] in the cytosol. 3-oxoacyl-[acyl-carrier-protein] reductase (n-C12:1) (EC 1.1.1.100), no gene assigned.
- NADPH + H+ + 3-oxo-cis-myristol-7-eoyl-[acyl-carrier protein] → NADP + (R)-3-hydroxy-cis-myristol-7-eoyl-[acyl-carrier protein] in the cytosol. 3-oxoacyl-[acyl-carrier-protein] reductase (n-C14:1) (EC 1.1.1.100), no gene assigned.
- NADPH + H+ + 3-oxo-cis-palm-9-eoyl-[acyl-carrier protein] → NADP + (R)-3-hydroxy-cis-palm-9-eoyl-[acyl-carrier protein] in the cytosol. 3-oxoacyl-[acyl-carrier-protein] reductase (n-C16:1) (EC 1.1.1.100), no gene assigned.
- NADPH + H+ + 3-Oxooctadecanoyl-[acyl-carrier protein] → NADP + R-3-Hydroxyoctadecanoyl-acyl-carrierprotein- in the cytosol. 3-oxoacyl-[acyl-carrier-protein] reductase (n-C18:0) (EC 1.1.1.100), no gene assigned.
- NADPH + H+ + 3-oxo-cis-vacc-11-enoyl-[acyl-carrier protein] → NADP + (R)-3-hydroxy-cis-vacc-11-enoyl-[acyl-carrier protein] in the cytosol. 3-oxoacyl-[acyl-carrier-protein] reductase (n-C18:1) (EC 1.1.1.100), no gene assigned.
- NADPH + H+ + Acetoacetyl-ACP → NADP + (R)-3-Hydroxyacyl-[acyl-carrier protein] in the cytosol. 3-oxoacyl-[acyl-carrier-protein] reductase (n-C4:0) (EC 1.1.1.100), no gene assigned.
- S-Adenosyl-L-methionine + S + Dethiobiotin → L-Methionine + H+ + BIOT + 5'-Deoxyadenosine in the cytosol. Biotin synthase (EC 2.8.1.6), no gene assigned.
- ATP + 1,2-Diacyl-sn-glycerol didodecanoyl → ADP + 1,2-didodecanoyl-sn-glycerol 3-phosphate in the cytosol. diacylglycerol kinase (n-C12:0) (EC 2.7.1.107), no gene assigned.
- ATP + 1,2-Diacyl-sn-glycerol ditetradecanoyl → ADP + 1,2-ditetradecanoyl-sn-glycerol 3-phosphate in the cytosol. diacylglycerol kinase (n-C14:0) (EC 2.7.1.107), no gene assigned.
- ATP + 1,2-Diacyl-sn-glycerol ditetradec-7-enoyl → ADP + 1,2-ditetradec-7-enoyl-sn-glycerol 3-phosphate in the cytosol. diacylglycerol kinase (n-C14:1) (EC 2.7.1.107), no gene assigned.
- ATP + 1,2-Diacyl-sn-glycerol dihexadecanoyl → ADP + 1,2-dihexadecanoyl-sn-glycerol 3-phosphate in the cytosol. diacylglycerol kinase (n-C16:0) (EC 2.7.1.107), no gene assigned.
- ATP + 1,2-Diacyl-sn-glycerol dihexadec-9-enoyl → ADP + 1,2-dihexadec-9-enoyl-sn-glycerol 3-phosphate in the cytosol. diacylglycerol kinase (n-C16:1) (EC 2.7.1.107), no gene assigned.
- ATP + 1,2-Diacyl-sn-glycerol dioctadecanoyl → ADP + 1,2-dioctadecanoyl-sn-glycerol 3-phosphate in the cytosol. diacylglycerol kinase (n-C18:0) (EC 2.7.1.107), no gene assigned.
- ATP + 1,2-Diacyl-sn-glycerol dioctadec-11-enoyl → ADP + 1,2-dioctadec-11-enoyl-sn-glycerol 3-phosphate in the cytosol. diacylglycerol kinase (n-C18:1) (EC 2.7.1.107), no gene assigned.
- ATP + CoA + H+ + Decanoate → PPi + AMP + Decanoyl-CoA in the cytosol. fatty-acid-CoA ligase (decanoate transport via vectoral Co-A coupling) (EC 6.2.1.3), no gene assigned.
- ATP + CoA + H+ + Hexanoate → PPi + AMP + Hexanoyl-CoA in the cytosol. fatty-acid-CoA ligase (hexanoate transport via vectoral Co-A coupling) (EC 6.2.1.3), no gene assigned.
- ATP + CoA + H+ + octanoate → PPi + AMP + Octanoyl-CoA in the cytosol. fatty-acid-CoA ligase (octanoate transport via vectoral Co-A coupling) (EC 6.2.1.3), no gene assigned.
- H2O + Glycerophosphoserine → L-Serine + Glycerol-3-phosphate in the cytosol. Glycerophosphodiester phosphodiesterase (Glycerophosphoserine) (EC 3.1.4.46), no gene assigned.
- ATP + L-Lysine + H+ + tRNA(Lys) → PPi + AMP + L-Lysine-tRNA (Lys) in the cytosol. Lysyl-tRNA synthetase (EC 6.1.1.6), no gene assigned.
- H2O + two disacharide linked murein units, pentapeptide crosslinked tetrapeptide (A2pm->D-ala) (middle of chain) ⇌ Ala-Ala + two disacharide linked murein units, tripeptide crosslinked tetrapeptide (A2pm->D-ala) (middle of chain) in the cytosol. murein L,D-carboxypeptidase (murein5px4p) (periplasm) (EC 3.4.17.13), no gene assigned.
- H2O + two linked disacharide pentapeptide murein units (uncrosslinked, middle of chain) ⇌ Ala-Ala + two linked disacharide pentapeptide and tripeptide murein units (uncrosslinked, middle of chain) in the cytosol. murein L,D-carboxypeptidase (murein5p5p) (periplasm) (EC 3.4.17.13), no gene assigned.
- H2O + two disacharide linked murein units, pentapeptide corsslinked tripeptide (A2pm->A2pm) (middle of chain) ⇌ Ala-Ala + two disacharide linked murein units, tripeptide crosslinked tripeptide (A2pm->A2pm) (middle of chain) in the cytosol. murein L,D-carboxypeptidase (murein5px3p) (periplasm) (EC 3.4.17.13), no gene assigned.
- H2O + dIMP → Phosphate + H+ + Deoxyinosine in the cytosol. 5'-nucleotidase (dIMP) (EC 3.1.3.5), no gene assigned.
- H2O + phosphatidylethanolamine didodecanoyl → H+ + ddca + 2-Acyl-sn-glycero-3-phosphoethanolamine dodecanoyl in the cytosol. Phospholipase A1 (phosphatidylethanolamine, n-C12:0) (periplasm) (EC 3.1.1.32), no gene assigned.
- H2O + 2-Acyl-sn-glycero-3-phosphoethanolamine dodecanoyl → H+ + Glycerophosphoethanolamine + ddca in the cytosol. Lysophospholipase L2 (2-acylglycerophosphoethanolamine, n-C12:0) (EC 3.1.1.5), no gene assigned.
- H2O + phosphatidylethanolamine ditetradecanoyl → H+ + Myristic acid + 2-Acyl-sn-glycero-3-phosphoethanolamine tetradecanoyl in the cytosol. Phospholipase A1 (phosphatidylethanolamine, n-C14:0) (periplasm) (EC 3.1.1.32), no gene assigned.
- H2O + 2-Acyl-sn-glycero-3-phosphoethanolamine tetradecanoyl → H+ + Glycerophosphoethanolamine + Myristic acid in the cytosol. Lysophospholipase L2 (2-acylglycerophosphoethanolamine, n-C14:0) (EC 3.1.1.5), no gene assigned.
- H2O + phosphatidylethanolamine ditetradec-7-enoyl → H+ + tetradecenoate + 2-Acyl-sn-glycero-3-phosphoethanolamine tetradec-7-enoyl in the cytosol. Phospholipase A1 (phosphatidylethanolamine, n-C14:1) (periplasm) (EC 3.1.1.32), no gene assigned.
- H2O + 2-Acyl-sn-glycero-3-phosphoethanolamine tetradec-7-enoyl → H+ + Glycerophosphoethanolamine + tetradecenoate in the cytosol. Lysophospholipase L2 (2-acylglycerophosphoethanolamine, n-C14:1) (EC 3.1.1.5), no gene assigned.
- H2O + phosphatidylethanolamine dihexadecanoyl → H+ + Palmitate + 2-Acyl-sn-glycero-3-phosphoethanolamine (n-C16:0) in the cytosol. Phospholipase A1 (phosphatidylethanolamine, n-C16:0) (periplasm) (EC 3.1.1.32), no gene assigned.
- H2O + 2-Acyl-sn-glycero-3-phosphoethanolamine (n-C16:0) → H+ + Palmitate + Glycerophosphoethanolamine in the cytosol. Lysophospholipase L2 (2-acylglycerophosphoethanolamine, n-C16:0) (EC 3.1.1.5), no gene assigned.
- H2O + phosphatidylethanolamine dihexadec-9enoyl → H+ + hexadecenoate + 2-Acyl-sn-glycero-3-phosphoethanolamine hexadec-9-enoyl in the cytosol. Phospholipase A1 (phosphatidylethanolamine, n-C16:1) (periplasm) (EC 3.1.1.32), no gene assigned.
- H2O + 2-Acyl-sn-glycero-3-phosphoethanolamine hexadec-9-enoyl → H+ + Glycerophosphoethanolamine + hexadecenoate in the cytosol. Lysophospholipase L2 (2-acylglycerophosphoethanolamine, n-C16:1) (EC 3.1.1.5), no gene assigned.
- H2O + phosphatidylethanolamine dioctadecanoyl → H+ + ocdca + 2-Acyl-sn-glycero-3-phosphoethanolamine (n-C18:0) in the cytosol. Phospholipase A1 (phosphatidylethanolamine, n-C18:0) (periplasm) (EC 3.1.1.32), no gene assigned.
- H2O + 2-Acyl-sn-glycero-3-phosphoethanolamine (n-C18:0) → H+ + Glycerophosphoethanolamine + ocdca in the cytosol. Lysophospholipase L2 (2-acylglycerophosphoethanolamine, n-C18:0) (EC 3.1.1.5), no gene assigned.
- H2O + phosphatidylethanolamine dioctadec-11-enoyl → H+ + octadecenoate + 2-Acyl-sn-glycero-3-phosphoethanolamine octadec-11-enoyl in the cytosol. Phospholipase A1 (phosphatidylethanolamine, n-C18:1) (periplasm) (EC 3.1.1.32), no gene assigned.
- H2O + 2-Acyl-sn-glycero-3-phosphoethanolamine octadec-11-enoyl → H+ + Glycerophosphoethanolamine + octadecenoate in the cytosol. Lysophospholipase L2 (2-acylglycerophosphoethanolamine, n-C18:1) (EC 3.1.1.5), no gene assigned.
- H2O + Phosphatidylglycerol didodecanoyl → H+ + ddca + 2-Acyl-sn-glycero-3-phosphoglycerol dodecanoyl in the cytosol. Phospholipase A1 (phosphatidylglycerol, n-C12:0) (periplasm) (EC 3.1.1.32), no gene assigned.
- H2O + 2-Acyl-sn-glycero-3-phosphoglycerol dodecanoyl → H+ + ddca + Glycerophosphoglycerol in the cytosol. Lysophospholipase L2 (2-acylglycerophosphoglycerol, n-C12:0) (EC 3.1.1.5), no gene assigned.
- H2O + Glycerophosphoglycerol → Glycerol-3-phosphate + Glycerol in the cytosol. Glycerophosphodiester phosphodiesterase (Glycerophosphoglycerol) (EC 3.1.4.46), no gene assigned.
- H2O + Phosphatidylglycerol ditetradecanoyl → H+ + Myristic acid + 2-Acyl-sn-glycero-3-phosphoglycerol tetradecanoyl in the cytosol. Phospholipase A1 (phosphatidylglycerol, n-C14:0) (periplasm) (EC 3.1.1.32), no gene assigned.
- H2O + 2-Acyl-sn-glycero-3-phosphoglycerol tetradecanoyl → H+ + Glycerophosphoglycerol + Myristic acid in the cytosol. Lysophospholipase L2 (2-acylglycerophosphoglycerol, n-C14:0) (EC 3.1.1.5), no gene assigned.
- H2O + Phosphatidylglycerol ditetradec-7-enoyl → H+ + tetradecenoate + 2-Acyl-sn-glycero-3-phosphoglycerol tetradec-7-enoyl in the cytosol. Phospholipase A1 (phosphatidylglycerol, n-C14:1) (periplasm) (EC 3.1.1.32), no gene assigned.
- H2O + 2-Acyl-sn-glycero-3-phosphoglycerol tetradec-7-enoyl → H+ + Glycerophosphoglycerol + tetradecenoate in the cytosol. Lysophospholipase L2 (2-acylglycerophosphoglycerol, n-C14:1) (EC 3.1.1.5), no gene assigned.
- H2O + Phosphatidylglycerol dihexadecanoyl → H+ + Palmitate + 2-Acyl-sn-glycero-3-phosphoglycerol hexadecanoyl in the cytosol. Phospholipase A1 (phosphatidylglycerol, n-C16:0) (periplasm) (EC 3.1.1.32), no gene assigned.
- H2O + 2-Acyl-sn-glycero-3-phosphoglycerol hexadecanoyl → H+ + Palmitate + Glycerophosphoglycerol in the cytosol. Lysophospholipase L2 (2-acylglycerophosphoglycerol, n-C16:0) (EC 3.1.1.5), no gene assigned.
- H2O + Phosphatidylglycerol dihexadec-9-enoyl → H+ + hexadecenoate + 2-Acyl-sn-glycero-3-phosphoglycerol hexadec-9-enoyl in the cytosol. Phospholipase A1 (phosphatidylglycerol, n-C16:1) (periplasm) (EC 3.1.1.32), no gene assigned.
- H2O + 2-Acyl-sn-glycero-3-phosphoglycerol hexadec-9-enoyl → H+ + Glycerophosphoglycerol + hexadecenoate in the cytosol. Lysophospholipase L2 (2-acylglycerophosphoglycerol, n-C16:1) (EC 3.1.1.5), no gene assigned.
- H2O + Phosphatidylglycerol dioctadecanoyl → H+ + ocdca + 2-Acyl-sn-glycero-3-phosphoglycerol octadecanoyl in the cytosol. Phospholipase A1 (phosphatidylglycerol, n-C18:0) (periplasm) (EC 3.1.1.32), no gene assigned.
- H2O + 2-Acyl-sn-glycero-3-phosphoglycerol octadecanoyl → H+ + ocdca + Glycerophosphoglycerol in the cytosol. Lysophospholipase L2 (2-acylglycerophosphoglycerol, n-C18:0) (EC 3.1.1.5), no gene assigned.
- H2O + Phosphatidylglycerol dioctadec-11-enoyl → H+ + octadecenoate + 2-Acyl-sn-glycero-3-phosphoglycerol octadec-11-enoyl in the cytosol. Phospholipase A1 (phosphatidylglycerol, n-C18:1) (periplasm) (EC 3.1.1.32), no gene assigned.
- H2O + 2-Acyl-sn-glycero-3-phosphoglycerol octadec-11-enoyl → H+ + Glycerophosphoglycerol + octadecenoate in the cytosol. Lysophospholipase L2 (2-acylglycerophosphoglycerol, n-C18:1) (EC 3.1.1.5), no gene assigned.
- H2O + phosphatidylethanolamine didodecanoyl → H+ + ddca + 1-Acyl-sn-glycero-3-phosphoethanolamine dodecanoyl in the cytosol. Phospholipase A2 (phosphatidylethanolamine, n-C12:0) (periplasm) (EC 3.1.1.4), no gene assigned.
- H2O + 1-Acyl-sn-glycero-3-phosphoethanolamine dodecanoyl → H+ + Glycerophosphoethanolamine + ddca in the cytosol. Lysophospholipase L1 (2-acylglycerophosphoethanolamine, n-C12:0) (periplasm) (EC 3.1.1.5), no gene assigned.
- H2O + phosphatidylethanolamine ditetradecanoyl → H+ + Myristic acid + 1-Acyl-sn-glycero-3-phosphoethanolamine tetradecanoyl in the cytosol. Phospholipase A2 (phosphatidylethanolamine, n-C14:0) (periplasm) (EC 3.1.1.4), no gene assigned.
- H2O + 1-Acyl-sn-glycero-3-phosphoethanolamine tetradecanoyl → H+ + Glycerophosphoethanolamine + Myristic acid in the cytosol. Lysophospholipase L1 (2-acylglycerophosphoethanolamine, n-C14:0) (periplasm) (EC 3.1.1.5), no gene assigned.
- H2O + phosphatidylethanolamine ditetradec-7-enoyl → H+ + tetradecenoate + 1-Acyl-sn-glycero-3-phosphoethanolamine tetradec-7-enoyl in the cytosol. Phospholipase A2 (phosphatidylethanolamine, n-C14:1) (periplasm) (EC 3.1.1.4), no gene assigned.
- H2O + 1-Acyl-sn-glycero-3-phosphoethanolamine tetradec-7-enoyl → H+ + Glycerophosphoethanolamine + tetradecenoate in the cytosol. Lysophospholipase L1 (2-acylglycerophosphoethanolamine, n-C14:1) (periplasm) (EC 3.1.1.5), no gene assigned.
- H2O + phosphatidylethanolamine dihexadecanoyl → H+ + Palmitate + 1-Acyl-sn-glycero-3-phosphoethanolamine hexadecanoyl in the cytosol. Phospholipase A2 (phosphatidylethanolamine, n-C16:0) (periplasm) (EC 3.1.1.4), no gene assigned.
- H2O + 1-Acyl-sn-glycero-3-phosphoethanolamine hexadecanoyl → H+ + Palmitate + Glycerophosphoethanolamine in the cytosol. Lysophospholipase L1 (2-acylglycerophosphoethanolamine, n-C16:0) (periplasm) (EC 3.1.1.5), no gene assigned.
- H2O + phosphatidylethanolamine dihexadec-9enoyl → H+ + hexadecenoate + 1-Acyl-sn-glycero-3-phosphoethanolamine hexadec-9-enoyl in the cytosol. Phospholipase A2 (phosphatidylethanolamine, n-C16:1) (periplasm) (EC 3.1.1.4), no gene assigned.
- H2O + 1-Acyl-sn-glycero-3-phosphoethanolamine hexadec-9-enoyl → H+ + Glycerophosphoethanolamine + hexadecenoate in the cytosol. Lysophospholipase L1 (2-acylglycerophosphoethanolamine, n-C16:1) (periplasm) (EC 3.1.1.5), no gene assigned.
- H2O + phosphatidylethanolamine dioctadec-11-enoyl → H+ + L-2-Lysophosphatidylethanolamine + octadecenoate in the cytosol. Phospholipase A2 (phosphatidylethanolamine, n-C18:1) (periplasm) (EC 3.1.1.4), no gene assigned.
- H2O + Phosphatidylglycerol didodecanoyl → H+ + ddca + 1-Acyl-sn-glycero-3-phosphoglycerol dodecanoyl in the cytosol. Phospholipase A2 (phosphatidylglycerol, n-C12:0) (periplasm) (EC 3.1.1.4), no gene assigned.
- H2O + 1-Acyl-sn-glycero-3-phosphoglycerol dodecanoyl → H+ + ddca + Glycerophosphoglycerol in the cytosol. Lysophospholipase L1 (2-acylglycerophosphoglycerol, n-C12:0) (periplasm) (EC 3.1.1.5), no gene assigned.
- H2O + Phosphatidylglycerol ditetradecanoyl → H+ + Myristic acid + 1-Acyl-sn-glycero-3-phosphoglycerol tetradecanoyl in the cytosol. Phospholipase A2 (phosphatidylglycerol, n-C14:0) (periplasm) (EC 3.1.1.4), no gene assigned.
- H2O + 1-Acyl-sn-glycero-3-phosphoglycerol tetradecanoyl → H+ + Glycerophosphoglycerol + Myristic acid in the cytosol. Lysophospholipase L1 (2-acylglycerophosphoglycerol, n-C14:0) (periplasm) (EC 3.1.1.5), no gene assigned.
- H2O + Phosphatidylglycerol ditetradec-7-enoyl → H+ + tetradecenoate + 1-Acyl-sn-glycero-3-phosphoglycerol tetradec-7-enoyl in the cytosol. Phospholipase A2 (phosphatidylglycerol, n-C14:1) (periplasm) (EC 3.1.1.4), no gene assigned.
- H2O + 1-Acyl-sn-glycero-3-phosphoglycerol tetradec-7-enoyl → H+ + Glycerophosphoglycerol + tetradecenoate in the cytosol. Lysophospholipase L1 (2-acylglycerophosphoglycerol, n-C14:1) (periplasm) (EC 3.1.1.5), no gene assigned.
- H2O + Phosphatidylglycerol dihexadecanoyl → H+ + Palmitate + 1-Acyl-sn-glycero-3-phosphoglycerol hexadecanoyl in the cytosol. Phospholipase A2 (phosphatidylglycerol, n-C16:0) (periplasm) (EC 3.1.1.4), no gene assigned.
- H2O + 1-Acyl-sn-glycero-3-phosphoglycerol hexadecanoyl → H+ + Palmitate + Glycerophosphoglycerol in the cytosol. Lysophospholipase L1 (2-acylglycerophosphoglycerol, n-C16:0) (periplasm) (EC 3.1.1.5), no gene assigned.
- H2O + Phosphatidylglycerol dihexadec-9-enoyl → H+ + hexadecenoate + 1-Acyl-sn-glycero-3-phosphoglycerol hexadec-9-enoyl in the cytosol. Phospholipase A2 (phosphatidylglycerol, n-C16:1) (periplasm) (EC 3.1.1.4), no gene assigned.
- H2O + 1-Acyl-sn-glycero-3-phosphoglycerol hexadec-9-enoyl → H+ + Glycerophosphoglycerol + hexadecenoate in the cytosol. Lysophospholipase L1 (2-acylglycerophosphoglycerol, n-C16:1) (periplasm) (EC 3.1.1.5), no gene assigned.
- H2O + Phosphatidylglycerol dioctadecanoyl → H+ + ocdca + 1-Acyl-sn-glycero-3-phosphoglycerol octadecanoyl in the cytosol. Phospholipase A2 (phosphatidylglycerol, n-C18:0) (periplasm) (EC 3.1.1.4), no gene assigned.
- H2O + 1-Acyl-sn-glycero-3-phosphoglycerol octadecanoyl → H+ + ocdca + Glycerophosphoglycerol in the cytosol. Lysophospholipase L1 (2-acylglycerophosphoglycerol, n-C18:0) (periplasm) (EC 3.1.1.5), no gene assigned.
- H2O + Phosphatidylglycerol dioctadec-11-enoyl → H+ + octadecenoate + 1-Acyl-sn-glycero-3-phosphoglycerol octadec-11-enoyl in the cytosol. Phospholipase A2 (phosphatidylglycerol, n-C18:1) (periplasm) (EC 3.1.1.4), no gene assigned.
- H2O + 1-Acyl-sn-glycero-3-phosphoglycerol octadec-11-enoyl → H+ + Glycerophosphoglycerol + octadecenoate in the cytosol. Lysophospholipase L1 (2-acylglycerophosphoglycerol, n-C18:1) (periplasm) (EC 3.1.1.5), no gene assigned.
- H2O + UDP-N-acetylglucosamine → UMP + N-Acetyl-D-glucosamine1-phosphate in the cytosol. UDP-N-acetyl-D-glucosamine pyrophosphohydrolase (periplasm) (EC 3.6.1.45), no gene assigned.
- H2O + UDP-galactose → UMP + D-Galactose 1-phosphate in the cytosol. UDPgalactose pyrophosphohydrolase (EC 3.6.1.45), no gene assigned.
- H2O + UDPglucuronate → UMP + D-Glucuronate 1-phosphate in the cytosol. UDP-D-glucuronate pyrophosphohydrolase (periplasm) (EC 3.6.1.45), no gene assigned.
- NADH + H+ + L-Sorbose → NAD + D-Gulitol in the cytosol. L-sorbitol dehydrogenase (L-sorbose-producing) (EC 1.1.1.14), no gene assigned.
- Amylose ⇌ Glycogen in the cytosol. 1,4-alpha-glucan branching enzyme (EC 2.4.1.18), no gene assigned.
- Phosphate + H+ + Glycogen ⇌ Glucose-1-phosphate + glycogen(n-1) in the cytosol. cpd00155 phosphorylase (EC 2.4.1.1), no gene assigned.
- Phosphate + H+ + branching glycogen ⇌ Glucose-1-phosphate + glycogen(n-1)branch in the cytosol. glycogen phosphorylase (EC 2.4.1.1), no gene assigned.
- ADPglucose + glycogen(n-1) ⇌ ADP + Glycogen in the cytosol. glycogen synthase (ADPGlc) (EC 2.4.1.21), no gene assigned.
- Glycogen ⇌ branching glycogen in the cytosol. 1,4-alpha-glucan branching enzyme (glycogen -> bglycogen) (EC 2.4.1.18), no gene assigned.
- ATP + CoA + H+ + hexacosanoate → PPi + AMP + Hexacosanoyl-CoA in the cytosol. fatty-acid--CoA ligase (n-C26:0), peroxisomal (EC 6.2.1.3), no gene assigned.
- ATP + CoA + H+ + tetracosanoate → PPi + AMP + Lignoceroyl-CoA in the cytosol. fatty-acid--CoA ligase (n-C24:0), peroxisomal (EC 6.2.1.3), no gene assigned.
- ATP + CoA + H+ + octadecynoate → PPi + AMP + Octadecynoyl-CoA in the cytosol. fatty-acid--CoA ligase (octadecynoate) (EC 6.2.1.3), no gene assigned.
- S + Dethiobiotin → 2 H+ + BIOT in the cytosol. biotin synthase (EC 2.8.1.6), no gene assigned.
- CTP + Mevalonic acid → CDP + 5-phosphomevalonate in the cytosol. mevalonate kinase (ctp) (EC 2.7.1.36), no gene assigned.
- AIR → Phosphate + Glycolaldehyde + Toxopyrimidine in the cytosol. 4-amino-5-hydroxymethyl-2-methylpyrimidine synthetase, no gene assigned.
- Starch ⇌ Dextrin in the cytosol. alpha-amylase (EC 3.2.1.1), no gene assigned.
- H2O + 1,4-beta-D-Xylan ⇌ Xylose in the cytosol. xylan 1,4-beta-xylosidase (EC 3.2.1.37), no gene assigned.
- ATP + CoA + Fatty acid (Iso-C16:1) → PPi + AMP + Iso-C16:1 CoA in the cytosol. fatty-acid--CoA ligase (Iso-C16:1) (EC 6.2.1.3), no gene assigned.
- ATP + CoA + Fatty acid (Anteiso-C17:1) → PPi + AMP + Anteiso-C17:1 CoA in the cytosol. fatty-acid--CoA ligase (anteiso-C17:1) (EC 6.2.1.3), no gene assigned.
- ATP + CoA + Fatty acid (Iso-C17:1) → PPi + AMP + Iso-C17:1 CoA in the cytosol. fatty-acid--CoA ligase (Iso-C17:1) (EC 6.2.1.3), no gene assigned.
- H2O + CMP + H+ → NH3 + UMP in the cytosol. dCMP deaminase (CMP) (EC 3.5.4.12), no gene assigned.
- NAD + GTP → NADP + GDP in the cytosol. NAD kinase (GTP) (EC 2.7.1.23), no gene assigned.
- NAD + dGTP → NADP + dGDP in the cytosol. NAD kinase (dGTP) (EC 2.7.1.23), no gene assigned.
- NAD + TTP → NADP + dTDP in the cytosol. NAD kinase (dTTP) (EC 2.7.1.23), no gene assigned.
- 45 CDPglycerol + N-Acetyl-beta-D-mannosaminyl-1,4-N-acetyl-D- glucosaminyldiphosphoundecaprenol → 45 CMP + Prenol-45n teichoic acid in the cytosol. CDP-glycerol:poly(glycerophosphate) glycerophosphotransferase (EC 2.7.8.12), no gene assigned.
- ATP + 1,2-Diisoheptadecanoyl-sn-glycerol → ADP + 1,2-diisoheptadecanoyl-sn-glycerol 3-phosphate in the cytosol. isoheptadecanoyl-Diacylglycerol kinase (EC 2.7.1.107), no gene assigned.
- ATP + 1,2-Dianteisoheptadecanoyl-sn-glycerol → ADP + 1,2-dianteisoheptadecanoyl-sn-glycerol 3-phosphate in the cytosol. anteisoheptadecanoyl-Diacylglycerol kinase (EC 2.7.1.107), no gene assigned.
- ATP + 1,2-Diisotetradecanoyl-sn-glycerol → ADP + 1,2-diisotetradecanoyl-sn-glycerol 3-phosphate in the cytosol. isotetradecanoyl-Diacylglycerol kinase (EC 2.7.1.107), no gene assigned.
- ATP + 1,2-Diisopentadecanoyl-sn-glycerol → ADP + 1,2-diisopentadecanoyl-sn-glycerol 3-phosphate in the cytosol. isopentadecanoyl-Diacylglycerol kinase (EC 2.7.1.107), no gene assigned.
- ATP + 1,2-Dianteisopentadecanoyl-sn-glycerol → ADP + 1,2-dianteisopentadecanoyl-sn-glycerol 3-phosphate in the cytosol. anteisopentadecanoyl-Diacylglycerol kinase (EC 2.7.1.107), no gene assigned.
- ATP + 1,2-Diisohexadecanoyl-sn-glycerol → ADP + 1,2-diisohexadecanoyl-sn-glycerol 3-phosphate in the cytosol. isohexadecanoyl-Diacylglycerol kinase (EC 2.7.1.107), no gene assigned.
- 24 CDPglycerol + Diglucosyl-1,2 dipalmitoylglycerol → 24 CMP + Palmitoyllipoteichoic acid (n=24), linked, unsubstituted in the cytosol. palmitoyl-lipoteichoic acid synthesis (n=24), linked, unsubstituted (EC 2.7.8.12), no gene assigned.
- 24 CDPglycerol + Diglucosyl-1,2 dimyristoylglycerol → 24 CMP + Myristoyllipoteichoic acid (n=24), linked, unsubstituted in the cytosol. myristoyl-lipoteichoic acid synthesis (n=24), linked, unsubstituted (EC 2.7.8.12), no gene assigned.
- 24 CDPglycerol + Diglucosyl-1,2 distearoylglycerol → 24 CMP + Stearoyllipoteichoic acid (n=24), linked, unsubstituted in the cytosol. stearoyl-lipoteichoic acid synthesis (n=24), linked, unsubstituted (EC 2.7.8.12), no gene assigned.
- 24 CDPglycerol + Diglucosyl-1,2 diisoheptadecanoylglycerol → 24 CMP + Isoheptadecanoyllipoteichoic acid (n=24), linked, unsubstituted in the cytosol. isoheptadecanoyl-lipoteichoic acid synthesis (n=24), linked, unsubstituted (EC 2.7.8.12), no gene assigned.
- 24 CDPglycerol + Diglucosyl-1,2 dianteisoheptadecanoylglycerol → 24 CMP + Anteisoheptadecanoyllipoteichoic acid (n=24), linked, unsubstituted in the cytosol. anteisoheptadecanoyl-lipoteichoic acid synthesis (n=24), linked, unsubstituted (EC 2.7.8.12), no gene assigned.
- 24 CDPglycerol + Diglucosyl-1,2 diisotetradecanoylglycerol → 24 CMP + Isotetradecanoyllipoteichoic acid (n=24), linked, unsubstituted in the cytosol. isotetradecanoyl-lipoteichoic acid synthesis (n=24), linked, unsubstituted (EC 2.7.8.12), no gene assigned.
- 24 CDPglycerol + Diglucosyl-1,2 diisopentadecanoylglycerol → 24 CMP + Isopentadecanoyllipoteichoic acid (n=24), linked, unsubstituted in the cytosol. isopentadecanoyl-lipoteichoic acid synthesis (n=24), linked, unsubstituted (EC 2.7.8.12), no gene assigned.
- 24 CDPglycerol + Diglucosyl-1,2 dianteisopentadecanoylglycerol → 24 CMP + Anteisopentadecanoyllipoteichoic acid (n=24), linked, unsubstituted in the cytosol. anteisopentadecanoyl-lipoteichoic acid synthesis (n=24), linked, unsubstituted (EC 2.7.8.12), no gene assigned.
- 24 CDPglycerol + Diglucosyl-1,2 diisohexadecanoylglycerol → 24 CMP + Isohexadecanoyllipoteichoic acid (n=24), linked, unsubstituted in the cytosol. isohexadecanoyl-lipoteichoic acid synthesis (n=24), linked, unsubstituted (EC 2.7.8.12), no gene assigned.
- ATP + CoA + H+ + fa1 → PPi + AMP + Iso-C14:0 CoA in the cytosol. fatty-acid--CoA ligase (Iso-C14:0) (EC 6.2.1.3), no gene assigned.
- ATP + CoA + H+ + fa4 → PPi + AMP + Anteiso-C15:0 CoA in the cytosol. fatty-acid--CoA ligase (anteiso-C15:0) (EC 6.2.1.3), no gene assigned.
- ATP + CoA + H+ + fa3 → PPi + AMP + Iso-C15:0 CoA in the cytosol. fatty-acid--CoA ligase (Iso-C15:0) (EC 6.2.1.3), no gene assigned.
- ATP + CoA + H+ + fa6 → PPi + AMP + Iso-C16:0 CoA in the cytosol. fatty-acid--CoA ligase (Iso-C16:0) (EC 6.2.1.3), no gene assigned.
- ATP + CoA + H+ + fa12 → PPi + AMP + Anteiso-C17:0 CoA in the cytosol. fatty-acid--CoA ligase (anteiso-C17:0) (EC 6.2.1.3), no gene assigned.
- ATP + CoA + H+ + fa11 → PPi + AMP + Iso-C17:0 CoA in the cytosol. fatty-acid--CoA ligase (Iso-C17:0) (EC 6.2.1.3), no gene assigned.
- S-Adenosyl-L-methionine + tRNA guanine → S-Adenosyl-homocysteine + H+ + tRNA containing N1-methylguanine in the cytosol. S-Adenosyl-L-methionine:tRNA (guanine-N1-)-methyltransferase (EC 2.1.1.31), no gene assigned.
- H2O + Plasmenylcholine → Carboxylic acid + H+ + 1-Alkenylglycerophosphocholine in the cytosol. Plasmenylcholine 2-acylhydrolase (EC 3.1.1.4), no gene assigned.
- Fe2+ + Protoporphyrin ⇌ Heme + 2 H+ in the cytosol. ferrochelatase, no gene assigned.
- PPi + AICAR ⇌ PRPP + C04051 in the cytosol. adenine phosphoribosyltransferase (EC 2.4.2.7), no gene assigned.
- H2O + Crotonyl-CoA ⇌ 3-Hydroxybutyryl-CoA in the cytosol. 3-Hydroxybutyryl-CoA-hydratase, no gene assigned.
- NAD + 3-Hydroxybutyryl-CoA ⇌ NADH + H+ + Acetoacetyl-CoA in the cytosol. 3-Hydroxybutyryl-CoA-reductase, no gene assigned.
- NADP + H+ + ferrodoxin (reduced form 4:2) ⇌ NADPH + ferrodoxin (oxidized form 4:2) in the cytosol. ferredoxin-NADP reductase (EC 1.18.1.2), no gene assigned.
- 2 Undecaprenyl-diphospho-N-acetylmuramoyl--N-acetylglucosamine-L-ala-D-glu-meso-2-6-diaminopimeloyl-D-ala-D-ala → 2 H+ + 2 Bactoprenyl diphosphate + two linked disacharide pentapeptide murein units (uncrosslinked, middle of chain) in the cytosol. Peptidoglycan subunit synthesis, no gene assigned.
- ATP + tRNA uridine + C15812 ⇌ PPi + AMP + C15811 + tRNA containing s2U in the cytosol. [enzyme]-S-sulfanylcysteine:tRNA-uridine sulfurtransferase(ATP-hydrolysing) (EC 2.8.1.4), no gene assigned.
- AMP + Cytochrome c3+ + Selenite → 2 H+ + Cytochrome c2+ + Adenylylselenate in the cytosol. AMP,sulfite:(acceptor) oxidoreductase (EC 1.8.99.2), no gene assigned.
- 2 Cytochrome c2+ + Adenylylselenate → AMP + 2 Cytochrome c3+ + Selenite in the cytosol. AMP,sulfite:(acceptor) oxidoreductase (EC 1.8.99.2), no gene assigned.
- NADPH + H+ + flavodoxin (oxidized) ⇌ NADP + flavodoxin (reduced) in the cytosol. flavodoxin reductase (NADPH) (EC 1.18.1.2), no gene assigned.
- ATP + flavodoxin (reduced) ⇌ H2O + dATP + flavodoxin (oxidized) in the cytosol. ribonucleoside-triphosphate reductase (ATP) (flavodoxin), no gene assigned.
- CTP + flavodoxin (reduced) ⇌ H2O + dCTP + flavodoxin (oxidized) in the cytosol. ribonucleoside-triphosphate reductase (CTP) (flavodoxin), no gene assigned.